YES1: predicted functional interactions
Reactome functional interaction network. Organism: Homo sapiens.

- YES1 has a predicted functional interaction (classifier score) with ARRB1 (0.91), CRKL (0.89), DOK2 (0.89), ERBB2 (0.92), ERBB3 (0.92), ERBB4 (0.91), F2RL1 (0.89), MED21 (0.88), MET (0.88), NFKBIA (0.88), PDLIM7 (0.89), PRKD1 (0.88).